L-arginine degradation via AST pathway in Pseudomonas simiae

Class: Amino-acid degradation. Proteins placed by automatic annotation (unreviewed entries).

Sub-pathway: L-glutamate and succinate from L-arginine
Step 2 of 5: N-succinylarginine dihydrolase (EC 3.5.3.23). Genes: astB (PS417_21690, A0A1N7UM87)
  N(2)-succinyl-L-arginine + 2 H2O + 2 H(+) = N(2)-succinyl-L-ornithine + 2 NH4(+) + CO2 [RHEA:19533]
Step 4 of 5: succinylglutamate-semialdehyde dehydrogenase (EC 1.2.1.71). Genes: astD (PS417_21695, A0A1N7UDX8)
  N-succinyl-L-glutamate 5-semialdehyde + NAD(+) + H2O = N-succinyl-L-glutamate + NADH + 2 H(+) [RHEA:10812]
Step 5 of 5: succinylglutamate desuccinylase (EC 3.5.1.96). Genes: astE (PS417_21680, A0A1N7UG92)
  N-succinyl-L-glutamate + H2O = L-glutamate + succinate [RHEA:15169]
